# Protein modification > acetylation > N-terminal acetylase (NatE)

Organism: Zea mays
Source: MapMan bin assignment (PLAZA 5.0)

Genes assigned to this bin (1):
- LOC100282487 (uncharacterized LOC100282487)

Identifier: 18.2.5
Parent bin: Protein modification > acetylation
